External stimuli response > temperature > heat response > organellar chaperone (Clp-p/Clp-m)
Hordeum vulgare, MapMan bin assignment (PLAZA 5.0)

Identifier: 26.4.2.4
Parent bin: External stimuli response > temperature > heat response

Genes assigned to this bin (2):
- Horvu_MOREX_4H01G550900
- Horvu_MOREX_6H01G193000
